Organism: Nitrospirillum iridis. Proteins placed by automatic annotation (unreviewed entries).

Sub-pathway: protoheme from protoporphyrin-IX
Step 1 of 1: protoporphyrin ferrochelatase (EC 4.98.1.1); coproporphyrin ferrochelatase (EC 4.99.1.9). Genes: hemH (FHS74_005475, A0A7X0B3V3)
  heme b + 2 H(+) = protoporphyrin IX + Fe(2+) [RHEA:22584]
  Fe-coproporphyrin III + 2 H(+) = coproporphyrin III + Fe(2+) [RHEA:49572]

Pathway: protoheme biosynthesis (porphyrin-containing compound metabolism) in Nitrospirillum iridis.
